Pantothenate/CoA biosynthesis in Rhodospirillum rubrum ATCC 11170

Genome GCF_000013085.1 (Alphaproteobacteria); 6 of 13 orthologous groups present.

- PanB, Ketopantoate hydroxymethyltransferase (COG0413; EC 2.1.2.11): RRU_RS17175 (WP_011391068.1, 278 aa)
  (6R)-5,10-methylene-5,6,7,8-tetrahydrofolate + 3-methyl-2-oxobutanoate + H2O = 2-dehydropantoate + (6S)-5,6,7,8-tetrahydrofolate
- PanE, Ketopantoate reductase (COG1893; EC 1.1.1.169): RRU_RS18175 (WP_011391265.1, 305 aa)
  (R)-pantoate + NADP(+) = 2-dehydropantoate + NADPH + H(+)
- PanC, Pantothenate synthetase (pantoate--beta-alanine ligase, AMP-forming) (COG0414; EC 6.3.2.1): RRU_RS17170 (WP_011391067.1, 290 aa)
  (R)-pantoate + beta-alanine + ATP = (R)-pantothenate + AMP + diphosphate + H(+)
- CoaBC, Phosphopantothenoylcysteine synthetase (COG0452; EC 4.1.1.36;EC 6.3.2.5): RRU_RS19575 (WP_011391543.1, 424 aa)
  N-[(R)-4-phosphopantothenoyl]-L-cysteine + H(+) = (R)-4'-phosphopantetheine + CO2; (R)-4'-phosphopantothenate + L-cysteine + CTP = N-[(R)-4-phosphopantothenoyl]-L-cysteine + CMP + diphosphate + H(+)
- CoaD, Phosphopantetheine adenylyltransferase (COG0669; EC 2.7.7.3): RRU_RS09055 (WP_011389496.1, 172 aa)
  (R)-4'-phosphopantetheine + ATP + H(+) = 3'-dephospho-CoA + diphosphate
- CoaE, Dephospho-CoA kinase (COG0237; EC 2.7.1.24): RRU_RS18655 (WP_011391359.1, 229 aa)
  3'-dephospho-CoA + ATP = ADP + CoA + H(+)
Not found in this genome: PanD (COG0853), GadA (COG0076), aPPS (COG1701), CoaA (COG1072), PanK (COG5146), PoK (COG1829), CAB4 (COG1019)
